Organism: Triticum urartu

Inferred computationally, by protein orthology, from the curated rice pathway; names of forms and residue numbers follow that pathway's proteins.

Steps in order:

Reaction 1: Conversion of 3-hydroxy-isobutyryl-CoA to 3-hydroxy-isobutyrate
Reaction: H2O + 3-hydroxy-isobutyryl-CoA -> 3-hydroxy-isobutyrate + CoA-SH
Takes place in: mitochondrial matrix
Enzyme or catalyst: LOC125513157, 3-hydroxyisobutyryl-CoA hydrolase activity (EC 3.1.2.4)
Where:
  3-hydroxy-isobutyryl-CoA = 3-hydroxy-2-methylpropanoyl-CoA
  3-hydroxy-isobutyrate = 3-hydroxyisobutyric acid
  CoA-SH = coenzyme A(4-)
Followed by: step 2

Reaction 2: Conversion of 3-hydroxy-isobutyrate to methylmalonate-semialdehyde
Reaction: 3-hydroxy-isobutyrate + NAD+ -> NADH + methylmalonate-semialdehyde
Takes place in: mitochondrial matrix
Enzyme or catalyst: LOC125522132 [mitochondrial inner membrane], 3-hydroxyisobutyrate dehydrogenase activity (EC 1.1.1.31)
Where:
  methylmalonate-semialdehyde = (S)-methylmalonate semialdehyde
Followed by: step 3

Reaction 3: Conversion of methylmalonate-semialdehyde to Propionyl-CoA
Reaction: methylmalonate-semialdehyde + CoA-SH + NAD+ -> PROP-CoA + CO2 + NADH
Takes place in: mitochondrial matrix
Enzyme or catalyst: ALDH6B2, methylmalonate-semialdehyde dehydrogenase (acylating, NAD+) activity (EC 1.2.1.27)
Where:
  PROP-CoA = propionyl-CoA(4-)

Reaction 4: Conversion of L-Val to KIV
Reaction: 2OG + L-Val -> KIV + L-Glu
Takes place in: mitochondrial matrix
Enzyme or catalyst: Homologues of Branched-chain amino acid aminotransferase, branched-chain-amino-acid:2-oxoglutarate transaminase activity (EC 2.6.1.42)
Where:
  2OG = 2-oxoglutarate(2-)
  L-Val = L-valine zwitterion
  KIV = 3-methyl-2-oxobutanoate
  L-Glu = L-glutamate(1-)
  Homologues of Branched-chain amino acid aminotransferase = any of LOC125552433
Followed by: step 5

Reaction 5: Conversion of KIV to ISB-CoA
Reaction: CoA-SH + KIV + NAD+ -> CO2 + ISB-CoA + NADH
Takes place in: mitochondrial matrix
Enzyme or catalyst: 2-oxoisovalerate dehydrogenase, obsolete branched-chain alpha-keto acid dehydrogenase activity (EC 1.2.1.25)
Where:
  ISB-CoA = isobutyryl-CoA(4-)
  2-oxoisovalerate dehydrogenase = complex of Ghost homologue of 2-oxoisovalerate dehydrogenase alpha subunit, LOC125512315
Followed by: step 6

Reaction 6: Conversion of ISB-CoA to MACR-CoA
Reaction: FAD + ISB-CoA -> FADH2 + MACR-CoA
Takes place in: mitochondrial matrix
Enzyme or catalyst: IVD, 3-methylbutanoyl-CoA dehydrogenase activity (EC 1.3.8.4)
Where:
  MACR-CoA = methacrylyl-CoA(4-)

Participating genes (6): ALDH6B2, IVD, LOC125512315, LOC125513157, LOC125522132, LOC125552433

Pathway: Valine degradation
Plant Reactome R-TUR-1119479; GO: L-valine catabolic process (GO:0006574)

Parent pathway: Amino acid catabolism